One subsystem of AGORA2 Fructobacillus pseudoficulneus DSM 15468, a genome-scale metabolic model of Fructobacillus pseudoficulneus DSM 15468, version 2.01: 5 reactions and 5 genes.

1. Hydroxymethylglutaryl CoA synthase, EC 2.3.3.10
   CoA + H+ + Hydroxymethylglutaryl-CoA ⇌ Acetoacetyl-CoA + Acetyl-CoA + H2O  (cytosol)
   Genes: BLW39_RS00335

2. Mevalonate Kinase (ATP) Cytosol
   ATP + (R)-mevalonate → (R)-5-phosphonatomevalonate(3-) + ADP + H+  (cytosol)
   Genes: BLW39_RS02615

3. Phosphomevalonate Kinase, Cytosol
   (R)-5-phosphonatomevalonate(3-) + ATP → (R)-5-Diphosphomevalonate + ADP  (cytosol)
   Genes: BLW39_RS02625

4. Diphosphomevalonate Decarboxylase, Cytosol
   (R)-5-Diphosphomevalonate + ATP → ADP + CO2 + Isopentenyl diphosphate + phosphate  (cytosol)
   Genes: BLW39_RS02620

5. Isopentenyl-Diphosphate D-Isomerase, EC 5.3.3.2
   Isopentenyl diphosphate ⇌ Dimethylallyl diphosphate  (cytosol)
   Genes: BLW39_RS02630

Subsystem: Squalene and cholesterol synthesis